L-valine degradation in Salibaculum griseiflavum

Class: Amino-acid degradation. Proteins placed by automatic annotation (unreviewed entries).

Member: 3-hydroxyisobutyrate dehydrogenase (EC 1.1.1.31). Genes: mmsB (DFK10_06920, A0A2V1P589)
  3-hydroxy-2-methylpropanoate + NAD(+) = 2-methyl-3-oxopropanoate + NADH + H(+) [RHEA:17681]
